A6J6X4
Organism: Rattus norvegicus (translated from human by orthology)
Evidence: text mining, prediction, high-throughput screens or automatic expansion of pathway diagrams; not curated as such by hand
Identifier: A6J6X4

Text-mined or predicted regulation:
- Transcription factors without a cited paper, each regulates transcription of A6J6X4: A0A8I5ZMQ8, A6KC47, E2f4, Esr1, Fos, Hnf4a, Tfap2c, Zfp263 [PAZAR, DoRothEA confidence D]; Klf1, Mbd1, Nfkb1 [ReMap, DoRothEA confidence D]